MapMan bin: Lipid metabolism > fatty acid biosynthesis > fatty acid desaturation > trans-delta-3-hexadecenoic acid phosphatidylglycerol desaturase (FAD4)
Species: Aegilops tauschii
Database: MapMan bin assignment (PLAZA 5.0)
Identifier: 5.1.7.4
Parent bin: Lipid metabolism > fatty acid biosynthesis > fatty acid desaturation

Genes assigned to this bin (1):
- AET6Gv20287000
